Organism: Arabidopsis thaliana
Source: MapMan bin assignment (MapMan store resource 532)

Genes assigned to this bin (14):
AT5G26250 STP1 STP6 AT5G61520 STP7 MSS1 STP14 STP11 AT3G19940 STP2 STP4 AT1G34580 STP12 STP9

MapMan bin: Solute transport > carrier-mediated transport > MFS superfamily > SP family > monosaccharide transporter (STP)
Identifier: 24.2.2.1.6
Parent bin: Solute transport > carrier-mediated transport > MFS superfamily > SP family
